Galactose metabolism in Brachybacterium muris UCD-AY4

Class: Carbohydrate metabolism. Proteins placed by automatic annotation (unreviewed entries).

Member: UDP-glucose 4-epimerase (EC 5.1.3.2). Genes: D641_0102420 (A0A022L0M9)
  UDP-alpha-D-glucose = UDP-alpha-D-galactose [RHEA:22168]
